# Cyanoamino acid metabolism - Veillonella dispar
KEGG pathway vdn00460
Organism: Veillonella dispar (Prokaryotes > Bacteria > other Bacillota > Veillonella)
The steps and any description are KEGG's general ones. This genome's genes are matched to them by orthology.
Class: Metabolism > Metabolism of other amino acids

## Reactions
  L-Asparagine => L-Aspartate. L-Asparagine + H2O <=> L-Aspartate + Ammonia (R00485, EC 3.5.1.1). Catalysed by L-asparaginase: ansA (NCTC11831_00264).
  Glycine <=> L-Serine. 5,10-Methylenetetrahydrofolate + Glycine + H2O <=> Tetrahydrofolate + L-Serine (R00945, EC 2.1.2.1). Catalysed by glycine hydroxymethyltransferase: glyA (NCTC11831_00800).
